MapMan bin: Protein modification > phosphorylation > TKL protein kinase superfamily > RLCK-IX receptor-like protein kinase families > receptor-like protein kinase (RLCK-IXb)
Species: Salvia bowleyana
Database: MapMan bin assignment (PLAZA 5.0)
Identifier: 18.4.1.39.2
Parent bin: Protein modification > phosphorylation > TKL protein kinase superfamily > RLCK-IX receptor-like protein kinase families

Genes assigned to this bin (8):
SalBow4G2910, SalBow4G2009, SalBow5G0896, SalBow4G3130, SalBow6G3687, SalBow4G3031, SalBow6G6389, SalBow3G4253
